S-adenosyl-L-methionine biosynthesis in Stakelama tenebrarum

Class: Amino-acid biosynthesis. Proteins placed by automatic annotation (unreviewed entries).

Sub-pathway: S-adenosyl-L-methionine from L-methionine
Step 1 of 1: methionine adenosyltransferase (EC 2.5.1.6). Genes: metK (G5C33_03845, A0A6G6Y268)
  L-methionine + ATP + H2O = S-adenosyl-L-methionine + phosphate + diphosphate [RHEA:21080]
